One subsystem of Gut microbiome atlas model msp_0614, a genome-scale metabolic model of unclassified Muribaculaceae (metagenomic species pangenome msp_0614): 6 reactions.
The model file names no subsystems; reactions are grouped by the subsystem or pathway that their identifiers have in BiGG, VMH, KEGG or MetaCyc, so a group may be only a fragment of its pathway.

- CoA + Propionyladenylate -> AMP + Propionyl-CoA in the cytosol. Propinol adenylate:CoA ligase (AMP-forming) (EC 6.2.1.1, 6.2.1.17), no gene assigned.
- Phosphate + H+ + Propionyl-CoA <-> CoA + Propionyl phosphate in the cytosol. acetyl-CoA:phosphate acetyltransferase (EC 2.3.1.8), no gene assigned.
- ADP + Propionyl phosphate -> ATP + H+ + Propionate in the cytosol. ATP:acetate phosphotransferase (EC 2.7.2.1, 2.7.2.15), no gene assigned.
- Propionyl-CoA + Electron-transferring flavoprotein <-> Acrylyl-CoA + Reduced electron-transferring flavoprotein in the cytosol. Propanoyl-CoA:(acceptor) 2,3-oxidoreductase (EC 1.3.99.3), no gene assigned.
- PPi + Propionyladenylate -> ATP + H+ + Propionate in the cytosol. Propanoate:CoA ligase (AMP-forming) (EC 6.2.1.1, 6.2.1.17), no gene assigned.
- NADPH + H+ + 2-Oxopropanal -> NADP + Acetol in the cytosol. aldose reductase (methylglyoxal) (EC 1.1.1.-), no gene assigned.

Subsystem: Propanoate metabolism